Pathway: Fructose and mannose metabolism - Pusillimonas sp. T7-7
KEGG pathway put00051
Organism: Pusillimonas sp. T7-7 (Prokaryotes > Bacteria > Betaproteobacteria > Pusillimonas)
Derived from the reference map by orthology, which does not show that the pathway is active here.
Only part of this genome's gene assignments is listed here.
Class: Metabolism > Carbohydrate metabolism

GDP-Man biosynthesis, Fru-6P => GDP-Man (module M01000, complete in this genome):
Step 1: D-Fructose 6-phosphate <=> D-Mannose 6-phosphate. D-Mannose 6-phosphate <=> D-Fructose 6-phosphate (R00772, EC 5.3.1.8). Catalysed by mannose-1-phosphate guanylyltransferase / mannose-6-phosphate isomerase: PT7_3162.
Step 2: D-Mannose 6-phosphate <=> D-Mannose 1-phosphate (R01818, EC 5.4.2.8). Catalysed by phosphomannomutase / phosphoglucomutase: PT7_2132.
Step 3: D-Mannose 1-phosphate => GDP-mannose. GTP + D-Mannose 1-phosphate <=> Diphosphate + GDP-mannose (R00885, EC 2.7.7.13). Catalysed by mannose-1-phosphate guanylyltransferase / mannose-6-phosphate isomerase: PT7_3162.

GDP-6-deoxy-Tal biosynthesis, GDP-Man => GDP-6-deoxy-Tal (module M01019, complete in this genome):
Step 1: GDP-mannose => GDP-4-dehydro-6-deoxy-D-mannose. GDP-mannose <=> GDP-4-dehydro-6-deoxy-D-mannose + H2O (R00888, EC 4.2.1.47). Catalysed by GDPmannose 4,6-dehydratase: PT7_3165.
Step 2: GDP-4-dehydro-6-deoxy-D-mannose => GDP-6-deoxy-D-talose. GDP-6-deoxy-D-talose + NAD+ <=> GDP-4-dehydro-6-deoxy-D-mannose + NADH + H+ (R03396, EC 1.1.1.135). Catalysed by GDP-6-deoxy-D-talose 4-dehydrogenase: PT7_3166. Alternatively: GDP-6-deoxy-D-talose + NADP+ <=> GDP-4-dehydro-6-deoxy-D-mannose + NADPH + H+ (R03398, EC 1.1.1.135). Catalysed by GDP-6-deoxy-D-talose 4-dehydrogenase: PT7_3166.

Further reactions:
* D-Fructose 1,6-bisphosphate => D-Fructose 6-phosphate. D-Fructose 1,6-bisphosphate + H2O <=> D-Fructose 6-phosphate + Orthophosphate (R00762, EC 3.1.3.11). Catalysed by fructose-1,6-bisphosphatase I: PT7_1550.
* D-Fructose 1,6-bisphosphate <=> D-Glyceraldehyde 3-phosphate. D-Fructose 1,6-bisphosphate <=> Glycerone phosphate + D-Glyceraldehyde 3-phosphate (R01068, EC 4.1.2.13). Catalysed by fructose-bisphosphate aldolase, class II: PT7_2046.
* D-Glyceraldehyde 3-phosphate <=> Glycerone phosphate (R01015, EC 5.3.1.1). Catalysed by triosephosphate isomerase (TIM): PT7_1849.
* D-Fructose 1-phosphate <=> Glycerone phosphate + D-Glyceraldehyde (R02568, EC 4.1.2.13). Catalysed by fructose-bisphosphate aldolase, class II: PT7_2046.
* D-Mannose => D-Mannose 6-phosphate. Protein N(pi)-phospho-L-histidine + D-Mannose <=> Protein histidine + D-Mannose 6-phosphate (R02630, EC 2.7.1.191). Catalysed by mannose PTS system EIIA component: PT7_1274.
* 2,4-Diketo-3-deoxy-L-fuconate => (S)-Lactate. 2,4-Diketo-3-deoxy-L-fuconate + H2O <=> (S)-Lactate + Pyruvate (R10691, EC 3.7.1.26). Catalysed by 2,4-didehydro-3-deoxy-L-rhamnonate hydrolase: PT7_2996.

Modules complete in this genome:
* GDP-Man biosynthesis, Fru-6P => GDP-Man (M01000)
* GDP-6-deoxy-Tal biosynthesis, GDP-Man => GDP-6-deoxy-Tal (M01019)
